Organism: Thiorhodovibrio frisius. Proteins placed by automatic annotation (unreviewed entries).

Member: ferredoxin:protochlorophyllide reductase (ATP-dependent) (EC 1.3.7.7). Genes: bchL (Thi970DRAFT_01566, H8Z0X7), bchB (Thi970DRAFT_03934, H8Z4Q1), bchN (Thi970DRAFT_03935, H8Z4Q2)
  chlorophyllide a + oxidized 2[4Fe-4S]-[ferredoxin] + 2 ADP + 2 phosphate = protochlorophyllide a + reduced 2[4Fe-4S]-[ferredoxin] + 2 ATP + 2 H2O [RHEA:28202]

Pathway: bacteriochlorophyll biosynthesis (light-independent) (porphyrin-containing compound metabolism) in Thiorhodovibrio frisius.
